L-lysine degradation via saccharopine pathway in Halopseudomonas laoshanensis

Class: Amino-acid degradation. Proteins placed by automatic annotation (unreviewed entries).

Sub-pathway: glutaryl-CoA from L-lysine
Step 6 of 6: dihydrolipoyllysine-residue succinyltransferase (EC 2.3.1.61). Genes: DT594_03710 (A0A7V7GW20)
  N(6)-[(R)-dihydrolipoyl]-L-lysyl-[protein] + succinyl-CoA = N(6)-[(R)-S(8)-succinyldihydrolipoyl]-L-lysyl-[protein] + CoA [RHEA:15213]
